MapMan bin: Chromatin organisation > post-translational histone modification > histone deacetylation > HD1 histone deacetylase family > class-I histone deacetylase activities > histone deacetylase (HDA8)
Species: Lolium perenne
Database: MapMan bin assignment (PLAZA 5.0)
Identifier: 12.3.2.1.1.3
Parent bin: Chromatin organisation > post-translational histone modification > histone deacetylation > HD1 histone deacetylase family > class-I histone deacetylase activities

Genes assigned to this bin (8):
V3.Lp_chr1_0G16178 V3.Lp_chr2_0G14474 V3.Lp_chr2_0G15282 V3.Lp_chr3_0G12958 V3.Lp_chr3_0G16110 V3.Lp_chr5_0G16400 V3.Lp_chr6_0G6848 V3.Lp_chr7_0.1G9206
